Organism: Fusarium fujikuroi IMI 58289. Proteins placed by automatic annotation (unreviewed entries).

Sub-pathway: succinate from succinyl-CoA (ligase route)
Step 1 of 1: succinate--CoA ligase (ADP-forming) (EC 6.2.1.5). Genes: FFUJ_05447 (S0E4A3), FFUJ_08315 (S0EAE5), FFUJ_13760 (S0EEE5)
  succinate + ATP + CoA = succinyl-CoA + ADP + phosphate [RHEA:17661]

Sub-pathway: fumarate from succinate (eukaryal route)
Step 1 of 1: succinate dehydrogenase (EC 1.3.5.1). Genes: FFUJ_02582 (S0DST7), FFUJ_08745 (S0E8I3)
  a quinone + succinate = fumarate + a quinol [RHEA:40523]

Not placed at a step:
Other members. Genes: FFUJ_05448 (S0E750)

Pathway: tricarboxylic acid cycle (carbohydrate metabolism) in Fusarium fujikuroi IMI 58289.
